RNA degradation - Candidatus Thiothrix singaporensis
KEGG pathway this03018
Organism: Candidatus Thiothrix singaporensis (Prokaryotes > Bacteria > other Gammaproteobacteria > Thiothrix)
Genes are placed on KEGG's reference pathway by orthology. The organism may not use every step.
Class: Genetic Information Processing > Folding, sorting and degradation

Genes
- HZT40_13445: RNA pyrophosphohydrolase [K08311; EC 3.6.1.-]
- eno (HZT40_05525): phosphopyruvate hydratase [K01689; EC 4.2.1.11]
- pnp (HZT40_04920): polyribonucleotide nucleotidyltransferase [K00962; EC 2.7.7.8]
- HZT40_07770: DEAD/DEAH box helicase [K11927; EC 5.6.2.7]
- HZT40_01815: DEAD/DEAH box helicase [K05592; EC 5.6.2.7]
- recQ (HZT40_13340): DNA helicase RecQ [K03654; EC 5.6.2.4]
- rho (HZT40_15515): transcription termination factor Rho [K03628]
- dnaK (HZT40_06615): molecular chaperone DnaK [K04043]
- groL (HZT40_13155): chaperonin GroEL [K04077; EC 5.6.1.7]
- hfq (HZT40_15505): RNA chaperone Hfq [K03666]
- ppk1 (HZT40_13930): polyphosphate kinase 1 [K00937; EC 2.7.4.1]
- ppk2 (HZT40_18025): polyphosphate kinase 2 [K22468; EC 2.7.4.34]
- pcnB (HZT40_03900): polynucleotide adenylyltransferase PcnB [K00970; EC 2.7.7.19]
